Purine nucleoside salvage in Streptomyces capillispiralis

Class: Purine metabolism. Proteins placed by automatic annotation (unreviewed entries).

Member: purine-nucleoside phosphorylase (EC 2.4.2.1). Genes: FHX78_113922 (A0A561TIL5)
  a purine D-ribonucleoside + phosphate = a purine nucleobase + alpha-D-ribose 1-phosphate [RHEA:19805]
Member: purine-nucleoside phosphorylase (EC 2.4.2.1). Genes: FHX78_112544 (A0A561TER6)
  a purine 2'-deoxy-D-ribonucleoside + phosphate = a purine nucleobase + 2-deoxy-alpha-D-ribose 1-phosphate [RHEA:36431]
